Mismatch repair - Methanogenium sp. S4BF
KEGG pathway mesb03430
Organism: Methanogenium sp. S4BF (Prokaryotes > Archaea > Methanobacteriota > Methanogenium)
Projected from a reference pathway through KEGG orthologs, so not all of it need apply to this organism.
Class: Genetic Information Processing > Replication and repair

Genes
  mutS (L1S32_00950): DNA mismatch repair protein MutS [K03555]
  mutL (L1S32_00955): DNA mismatch repair endonuclease MutL [K03572]
  xseA (L1S32_01070): exodeoxyribonuclease VII large subunit [K03601; EC 3.1.11.6]
  xseB (L1S32_01075): exodeoxyribonuclease VII small subunit [K03602; EC 3.1.11.6]
  L1S32_05380: DHH family phosphoesterase [K07462; EC 3.1.-.-]
  L1S32_06350: DNA adenine methylase [K06223; EC 2.1.1.72]
  L1S32_02655: DNA polymerase sliding clamp [K04802]
  L1S32_07480: ATP-dependent DNA ligase [K10747; EC 6.5.1.1, 6.5.1.6, 6.5.1.7]
